# Nitrogen metabolism - Geodermatophilus obscurus
KEGG pathway gob00910
Organism: Geodermatophilus obscurus (Prokaryotes > Bacteria > Actinomycetota > Geodermatophilus)
The steps and any description are KEGG's general ones. This genome's genes are matched to them by orthology.
Class: Metabolism > Energy metabolism

Assimilatory nitrate reduction, nitrate => ammonia (module M00531, complete in this genome)
(1) Nitrate <=> Nitrite. Nitrite + Acceptor + H2O <=> Nitrate + Reduced acceptor (R00798, EC 1.7.99.-). Catalysed by assimilatory nitrate reductase catalytic subunit: Gobs_3054.
(2) Nitrite => Ammonia. Ammonia + 3 NAD+ + 2 H2O <=> Nitrite + 3 NADH + 3 H+ (R00787, EC 1.7.1.4). Catalysed by nitrite reductase [NAD(P)H] small subunit: Gobs_3052; nitrite reductase [NAD(P)H] large subunit: Gobs_3053. Alternatively: Ammonia + 3 NADP+ + 2 H2O <=> Nitrite + 3 NADPH + 3 H+ (R00789, EC 1.7.1.4). Catalysed by nitrite reductase [NAD(P)H] small subunit: Gobs_3052; nitrite reductase [NAD(P)H] large subunit: Gobs_3053.

Further reactions
Carbamoyl phosphate => Carbamate. ATP + Carbamate <=> ADP + Carbamoyl phosphate (R01395, EC 2.7.2.2). Catalysed by carbamate kinase: Gobs_0182.
Ammonia => L-Glutamine. ATP + L-Glutamate + Ammonia <=> ADP + Orthophosphate + L-Glutamine (R00253, EC 6.3.1.2). Catalysed by glutamine synthetase: Gobs_3373, Gobs_3398.
L-Glutamate <=> Ammonia. L-Glutamate + NAD+ + H2O <=> 2-Oxoglutarate + Ammonia + NADH + H+ (R00243, EC 1.4.1.2). Catalysed by glutamate dehydrogenase: Gobs_1724, Gobs_2605, Gobs_4991.
L-Glutamate <=> Ammonia. L-Glutamate + NADP+ + H2O <=> 2-Oxoglutarate + Ammonia + NADPH + H+ (R00248, EC 1.4.1.13, 1.4.1.4). Catalysed by glutamate dehydrogenase (NADP+): Gobs_4441; glutamate synthase (NADPH) large chain: Gobs_3213; glutamate synthase (NADPH) small chain: Gobs_3212.
L-Glutamine => L-Glutamate. 2 L-Glutamate + NADP+ <=> L-Glutamine + 2-Oxoglutarate + NADPH + H+ (R00114, EC 1.4.1.13). Catalysed by glutamate synthase (NADPH) large chain: Gobs_3213; glutamate synthase (NADPH) small chain: Gobs_3212.
CO2 => HCO3-. HCO3- + H+ <=> CO2 + H2O (R10092, EC 4.2.1.1). Catalysed by carbonic anhydrase: Gobs_4469.
2-Nitropropane => Nitrite. Ethylnitronate + Oxygen + Reduced FMN <=> Acetaldehyde + Nitrite + FMN + H2O (R00025, EC 1.13.12.16). Catalysed by nitronate monooxygenase: Gobs_4881.
Formamide => Ammonia + Formate. Formamide + H2O <=> Formate + Ammonia (R00524, EC 3.5.1.49). Catalysed by formamidase: Gobs_2157, Gobs_2158.

Other genes on the map
Gobs_3044: major facilitator superfamily MFS_1 [K02575]

Modules complete in this genome
Assimilatory nitrate reduction, nitrate => ammonia (M00531)
